Proteasomal Pup-dependent pathway in Mycobacterium adipatum

Class: Protein degradation. Proteins placed by automatic annotation (unreviewed entries).

Other members. Genes: A7U43_16680 (A0A172UN56), prcA (A7U43_16665, A0A172UNF2), pafA (A7U43_16660, A0A172UNW6), pup (A7U43_16675, A0A172UP40), prcB (A7U43_16670, A0A172UVA9)
